# ONIVA01G40640 targets (part 5 of 5)

Organism: Oryza nivara
Source: PlantRegMap
Method: promoter scan with the factor's binding motif, no further support

Genes with the motif in their promoter, continued:
ONIVA04G13320, ONIVA09G18000, ONIVA05G14840, ONIVA07G09820, ONIVA04G14610, ONIVA10G07240, ONIVA09G10410, ONIVA07G02220, ONIVA12G14310, ONIVA10G19320, ONIVA03G24120, ONIVA02G13870, ONIVA03G19890, ONIVA03G09800, ONIVA08G01950, ONIVA11G19170, ONIVA05G28070, ONIVA12G02430, ONIVA07G04230, ONIVA10G02710, ONIVA02G33360, ONIVA08G16990, ONIVA11G01130, ONIVA11G02410, ONIVA01G38490,
ONIVA03G34360, ONIVA11G17480, ONIVA02G24790, ONIVA03G06880, ONIVA02G20590, ONIVA12G13270, ONIVA04G21470, ONIVA07G14550, ONIVA07G07150, ONIVA12G16810, ONIVA04G06230, ONIVA02G40830, ONIVA06G23960, ONIVA06G10410, ONIVA08G16100, ONIVA01G30750, ONIVA05G11110, ONIVA04G24910, ONIVA07G13290, ONIVA09G11870, ONIVA03G41760, ONIVA03G40720, ONIVA09G14070, ONIVA01G15290, ONIVA12G07440,
ONIVA05G12320, ONIVA05G20570, ONIVA05G05550, ONIVA03G11070, ONIVA08G25260, ONIVA07G03160, ONIVA05G16080, ONIVA09G19100, ONIVA04G20830, ONIVA08G19670, ONIVA06G23840, ONIVA02G35780, ONIVA03G07860, ONIVA05G08180, ONIVA08G03990, ONIVA06G06750, ONIVA08G08480, ONIVA01G12700, ONIVA07G08750, ONIVA02G19070, ONIVA02G00250, ONIVA05G18270, ONIVA03G35920, ONIVA09G10530, ONIVA06G01450,
ONIVA05G08620, ONIVA04G16680, ONIVA02G35730, ONIVA10G03900, ONIVA03G32430, ONIVA08G16410, ONIVA12G16600, ONIVA07G09940, ONIVA02G25670, ONIVA02G10470, ONIVA07G04000, ONIVA05G14590, ONIVA10G01850, ONIVA02G13640, EPlONIG00000001518, ONIVA06G00540, ONIVA05G04160, ONIVA10G11730, ONIVA11G22200, ONIVA08G09260, ONIVA05G01210, ONIVA04G06700, ONIVA06G20730, ONIVA01G29690, ONIVA02G34500,
ONIVA05G05460, ONIVA02G10380, ONIVA04G22230, ONIVA02G02350, ONIVA10G21920, ONIVA08G02000, ONIVA05G29850, ONIVA07G13670, ONIVA07G24520, ONIVA07G09100, ONIVA05G04870, ONIVA02G33660, ONIVA09G18480, ONIVA03G09120, ONIVA02G03140, ONIVA10G02860, ONIVA11G12470, ONIVA11G21370, ONIVA10G01170, ONIVA05G21850, ONIVA07G23190, ONIVA09G10950, ONIVA01G38550, ONIVA01G25280, ONIVA05G23730,
ONIVA11G11060, ONIVA01G09980, ONIVA10G12180, ONIVA04G00620, ONIVA11G08780, ONIVA03G05560, ONIVA11G10590, ONIVA12G07300, ONIVA12G13220, ONIVA02G37890, ONIVA03G15550, ONIVA01G35800, ONIVA05G28500, ONIVA03G04160, ONIVA10G11600, ONIVA05G06800, ONIVA07G15400, ONIVA05G05690, ONIVA06G30230, ONIVA08G15510, ONIVA09G06780, ONIVA02G17860, ONIVA03G12810, ONIVA05G04150, ONIVA01G13670,
ONIVA06G29550, ONIVA10G21800, ONIVA10G17590, ONIVA02G02040, EPlONIG00000001560, ONIVA07G05520, ONIVA04G14360, ONIVA08G25220, ONIVA03G23910, ONIVA01G49970, ONIVA02G13360, ONIVA07G06670, ONIVA11G19660, ONIVA01G48060, ONIVA01G23940, ONIVA08G17300, ONIVA02G32760, ONIVA03G04630, ONIVA06G14870, ONIVA10G17250, ONIVA02G40300, ONIVA04G13980, ONIVA01G41590, ONIVA07G22070, ONIVA04G25970,
ONIVA12G16240, ONIVA02G22610, ONIVA03G08630, ONIVA08G12330, ONIVA07G18430, ONIVA12G08300, ONIVA08G03440, ONIVA06G22360, ONIVA03G10260, ONIVA02G36490, ONIVA02G29390, ONIVA07G19620, ONIVA11G01500, ONIVA02G14080, ONIVA07G00860, ONIVA10G17100, ONIVA03G38130, ONIVA07G09600, ONIVA01G33810, ONIVA02G12870, ONIVA04G27950, ONIVA10G16800, ONIVA03G23380, ONIVA08G12890, ONIVA07G21120,
ONIVA09G20070, ONIVA10G20530, ONIVA06G03840, ONIVA08G07900, ONIVA03G13950, ONIVA01G13770, ONIVA01G38430, ONIVA06G24540, ONIVA08G16980, ONIVA01G38460, ONIVA06G28970, ONIVA02G35950, ONIVA03G09250, ONIVA09G19150, ONIVA04G00080, ONIVA09G13880, ONIVA01G40810, ONIVA03G03550, ONIVA10G06010, ONIVA05G23540, ONIVA11G11530, ONIVA11G21920, ONIVA02G18440, ONIVA03G19280, ONIVA03G11560,
ONIVA03G30990, ONIVA07G03100, ONIVA03G27870, ONIVA06G17040, ONIVA03G14190, ONIVA06G00010, ONIVA01G19480, ONIVA04G15850, ONIVA01G20060, ONIVA03G42180, ONIVA01G37670, ONIVA01G06110, ONIVA03G19420, ONIVA03G10150, ONIVA08G26180, ONIVA05G26450, ONIVA06G22750, ONIVA01G25910, ONIVA01G15860, ONIVA08G15170, ONIVA11G22690, ONIVA03G22160, ONIVA02G38210, ONIVA05G02900, ONIVA01G08990,
ONIVA03G08140, ONIVA02G08350, ONIVA03G06350, ONIVA08G19050, ONIVA08G07430, ONIVA09G17940, ONIVA06G26840, ONIVA02G22570, ONIVA02G27630, ONIVA01G50010, ONIVA06G13970, ONIVA02G21580, ONIVA03G21480, ONIVA03G43360, ONIVA11G00340, ONIVA06G10680, ONIVA02G20720, ONIVA08G24730, ONIVA05G06430, ONIVA03G14340, ONIVA05G17390, ONIVA08G17590, ONIVA06G27940, ONIVA04G28180, ONIVA02G00820,
ONIVA03G32600, ONIVA07G22580, ONIVA03G19600, ONIVA04G23180, ONIVA11G15050, ONIVA11G04750, ONIVA04G25190, ONIVA02G12040, ONIVA09G07840, ONIVA03G27490, ONIVA03G31460, ONIVA12G04090, ONIVA12G11070, ONIVA06G26990, ONIVA03G20930, ONIVA07G06480, ONIVA11G07480, ONIVA04G13310, ONIVA10G13630, ONIVA01G04320, ONIVA05G25160, ONIVA06G25380, ONIVA02G15140, ONIVA02G40110, ONIVA09G06600,
ONIVA03G02600, ONIVA02G07040, ONIVA06G02330, ONIVA04G12100, ONIVA10G17820, ONIVA01G51020, ONIVA09G19050, ONIVA07G01160, ONIVA01G51480, ONIVA03G17820, ONIVA08G22260, ONIVA12G01990, ONIVA02G22870, ONIVA10G07950, ONIVA02G01980, ONIVA08G07990, ONIVA03G32860, ONIVA02G11430, ONIVA02G13280, ONIVA01G49290, ONIVA03G38250, ONIVA12G18460, ONIVA01G09860, ONIVA05G08770, ONIVA05G22650,
ONIVA09G07240, ONIVA03G15120, ONIVA09G11770, ONIVA01G42720, ONIVA10G18440, ONIVA12G04400, ONIVA01G49950, ONIVA03G05980, ONIVA06G24680, ONIVA02G38780, ONIVA02G01300, ONIVA09G05180, ONIVA06G06440, ONIVA01G48450, ONIVA01G45730, EPlONIG00000000599, ONIVA07G15230, ONIVA12G00250, ONIVA11G09120, ONIVA09G00050, ONIVA10G01340, ONIVA04G15760, ONIVA07G06660, ONIVA11G03380, ONIVA12G11560,
ONIVA02G25330, ONIVA11G03930, ONIVA06G21420, ONIVA01G35400, ONIVA06G12030, EPlONIG00000000261, ONIVA03G38690, ONIVA09G05400, ONIVA02G24400, ONIVA08G25980, ONIVA12G17780, ONIVA11G07060, ONIVA07G26140, ONIVA04G12390, ONIVA02G05790, ONIVA07G23250, ONIVA06G23980, ONIVA04G05350, ONIVA08G13950, ONIVA07G18820, EPlONIG00000000933, ONIVA01G39560, ONIVA01G28030, ONIVA03G42440, ONIVA05G23150,
ONIVA03G30070, ONIVA06G29560, ONIVA06G29140, ONIVA06G19160, ONIVA02G10210, ONIVA11G17180, ONIVA11G07940, ONIVA01G25640, ONIVA03G33820, ONIVA06G28530, ONIVA03G13560, ONIVA01G05880, ONIVA12G06470, ONIVA02G35090, ONIVA10G07360, ONIVA03G41160, ONIVA07G15690, ONIVA03G11610, ONIVA02G28200, ONIVA08G10390, ONIVA12G17050, ONIVA06G13740, ONIVA08G24720, ONIVA11G18320, ONIVA03G42580,
ONIVA07G13870, ONIVA01G38230, ONIVA11G08810, ONIVA05G05790, ONIVA04G23610, ONIVA01G25210, ONIVA12G03800, ONIVA11G00950, ONIVA11G11300, ONIVA10G02930, ONIVA03G40580, ONIVA03G19520, ONIVA03G09960, ONIVA11G05000, ONIVA02G22670, ONIVA10G02700, ONIVA07G03460, ONIVA05G16460, ONIVA11G09670, ONIVA02G03890, ONIVA01G01480, ONIVA05G06190, ONIVA11G15810, ONIVA05G26550, ONIVA12G08640,
ONIVA06G29400, ONIVA07G16510, ONIVA02G18700, ONIVA05G27170, ONIVA07G23930, ONIVA02G36880, ONIVA04G27890, ONIVA08G21610, ONIVA02G01930, ONIVA10G11620, ONIVA04G25440, ONIVA08G23450, ONIVA03G39520, ONIVA02G22730, ONIVA05G27180, ONIVA02G11120, ONIVA02G23270, ONIVA12G06830, ONIVA01G10900, ONIVA12G11220, ONIVA06G25620, ONIVA06G26830, ONIVA03G22930, ONIVA03G19290, ONIVA08G01910,
ONIVA07G03190, ONIVA08G08880, ONIVA02G04500, ONIVA11G21350, ONIVA02G36660, ONIVA10G12720, ONIVA03G29530, ONIVA11G00650, ONIVA01G10810, ONIVA11G17320, EPlONIG00000000707, ONIVA04G27050, ONIVA03G29110, ONIVA01G05110, ONIVA08G04010, ONIVA03G23340, ONIVA11G17700, ONIVA10G02470, ONIVA05G04510, ONIVA07G08370, ONIVA04G05490, ONIVA02G20350, ONIVA01G45130, ONIVA02G39040, ONIVA02G01720,
ONIVA01G31620, ONIVA02G38790, ONIVA11G06730, ONIVA09G18300, ONIVA07G06690, ONIVA01G49960, ONIVA06G26950, ONIVA03G13710, ONIVA11G20090, ONIVA02G16800, ONIVA07G05530, ONIVA10G03610, ONIVA04G03620, ONIVA11G11640, ONIVA02G25440, ONIVA01G14230, ONIVA02G13410, ONIVA05G19340, ONIVA04G24530, ONIVA10G14990, ONIVA04G24260, ONIVA02G10810, ONIVA01G47200, ONIVA01G13500, ONIVA02G26950,
ONIVA10G16890, ONIVA02G27520, ONIVA03G05650, ONIVA07G15810, ONIVA02G19540, ONIVA02G33380, ONIVA01G02900, ONIVA11G12370, ONIVA05G29030, ONIVA01G05760, ONIVA08G06030, ONIVA12G16820, ONIVA04G06150, ONIVA05G08240, ONIVA04G23370, ONIVA02G13810, ONIVA06G00940, ONIVA04G07940, ONIVA04G03820, ONIVA01G07920, ONIVA05G14300, ONIVA04G00300, ONIVA08G16250, ONIVA09G11300, ONIVA06G14710,
ONIVA02G08090, ONIVA04G06710, ONIVA07G21210, ONIVA05G03110, ONIVA12G04500, ONIVA01G31290, ONIVA03G04070, ONIVA03G15970, ONIVA08G18220, ONIVA04G22920, ONIVA08G21200, ONIVA12G09440, ONIVA02G05590, ONIVA07G17800, ONIVA09G12920, ONIVA04G00010, ONIVA04G28300, ONIVA04G03490, ONIVA09G08710, ONIVA03G11390, ONIVA03G08220, ONIVA06G23740, ONIVA03G09230, ONIVA11G16150, ONIVA11G14920,
ONIVA01G48550, ONIVA04G17660, ONIVA11G10250, ONIVA08G08310, ONIVA02G26280, ONIVA11G22580, ONIVA05G26740, ONIVA01G05800, ONIVA02G34450, ONIVA08G26540, ONIVA09G20940, ONIVA02G39300, ONIVA02G02270, ONIVA03G27830, ONIVA05G09150, ONIVA01G38650, ONIVA04G01250, ONIVA08G15280, ONIVA07G17830, ONIVA08G21520, ONIVA03G35290, ONIVA05G01260, ONIVA03G22420, ONIVA02G29670, ONIVA02G01660,
ONIVA03G28360, ONIVA02G30240, ONIVA01G22140, ONIVA04G09910, ONIVA04G20400, ONIVA01G22540, ONIVA10G06960, ONIVA03G42770, ONIVA06G08470, ONIVA03G07010, ONIVA09G14870, ONIVA07G00610, ONIVA06G13530, ONIVA04G29470, ONIVA09G15110, ONIVA03G41390, ONIVA04G11810, ONIVA08G11480, ONIVA04G26900, ONIVA02G23020, ONIVA08G12130, ONIVA02G41090, ONIVA02G30370, ONIVA05G16890, ONIVA04G21100,
ONIVA01G51010, ONIVA05G12740, ONIVA07G00020, ONIVA05G05830, ONIVA06G11680, ONIVA02G39590, ONIVA05G14820, ONIVA06G16730, ONIVA06G03800, ONIVA10G08300, ONIVA05G26360, ONIVA12G01190, ONIVA01G13600, ONIVA02G33190, ONIVA04G22260, ONIVA10G06440, ONIVA08G07920, ONIVA04G02760, ONIVA04G07010, ONIVA06G11110, ONIVA12G03550, ONIVA05G17380, ONIVA08G11670, ONIVA08G14110, ONIVA07G02130,
ONIVA02G27820, ONIVA01G05240, ONIVA03G03760, ONIVA07G14370, ONIVA10G08660, ONIVA03G21610, ONIVA12G01590, ONIVA09G16490, ONIVA04G21850, ONIVA05G08160, ONIVA02G09770, ONIVA04G09490, ONIVA06G29960, ONIVA11G07720, ONIVA10G10420, ONIVA08G24070, ONIVA01G30410, ONIVA01G11250, ONIVA12G16610, ONIVA03G14770, ONIVA09G08990, ONIVA09G05290, ONIVA12G16200, ONIVA01G06000, ONIVA03G33750,
ONIVA11G14680, ONIVA11G18620, ONIVA11G03160, ONIVA07G13160, ONIVA06G28120, ONIVA03G21190, ONIVA04G29190, ONIVA05G19400, ONIVA05G24480, ONIVA10G06570, ONIVA02G17310, ONIVA12G16420, ONIVA07G15610, ONIVA03G39020, ONIVA03G38290, ONIVA06G09780, ONIVA04G25570, ONIVA08G25710, ONIVA02G02890, ONIVA02G25120, ONIVA01G46200, ONIVA01G04260, ONIVA06G13960, ONIVA07G23630, ONIVA05G25480,
ONIVA01G46860, ONIVA05G10950, ONIVA03G42120, ONIVA04G12930, ONIVA10G07530, ONIVA12G15730, ONIVA03G07810, ONIVA07G23070, ONIVA06G13570, ONIVA01G08580, ONIVA05G25830, ONIVA03G23050, ONIVA03G10110, ONIVA05G20080, ONIVA01G32680, ONIVA01G40620, ONIVA07G23980, ONIVA05G04770, ONIVA01G02300, ONIVA10G12200, ONIVA03G02810, ONIVA06G16370, ONIVA01G11270, ONIVA07G24540, ONIVA01G37740,
ONIVA07G10880, ONIVA12G11820, ONIVA06G12840, ONIVA02G38400, ONIVA03G02190, ONIVA02G35530, ONIVA01G07000, ONIVA08G10680, ONIVA10G14750, ONIVA02G26650, ONIVA09G16770, ONIVA03G35580, ONIVA06G06280, ONIVA06G15710, ONIVA08G13690, ONIVA09G19040, ONIVA02G21910, EPlONIG00000000892, ONIVA12G15800, ONIVA05G07360, ONIVA01G03650, ONIVA04G03570, ONIVA09G18950, ONIVA03G38350, ONIVA07G04760,
ONIVA11G18460, ONIVA02G38380, ONIVA11G06770, ONIVA07G00630, ONIVA03G03920, ONIVA08G26220, ONIVA01G50450, ONIVA11G17040, ONIVA04G27610, ONIVA02G34220, ONIVA11G03570, ONIVA06G13150, ONIVA07G23940, ONIVA12G09250, ONIVA06G04640, ONIVA01G31070, ONIVA10G06690, ONIVA04G23650, ONIVA02G33300, ONIVA10G15210, ONIVA02G03750, ONIVA09G18250, ONIVA03G37780, ONIVA01G25620, ONIVA05G18680,
ONIVA01G06560, ONIVA06G14630, ONIVA01G08350, ONIVA07G19890, ONIVA06G19300, ONIVA12G15970, ONIVA10G08560, ONIVA03G36810, ONIVA07G02470, ONIVA09G08520, ONIVA05G05470, ONIVA04G22960, ONIVA03G35790, ONIVA09G10190, ONIVA12G00700, ONIVA01G13940, ONIVA05G30070, ONIVA04G00980, ONIVA12G09050, ONIVA03G04040, ONIVA08G16890, ONIVA03G36230, ONIVA08G01330, ONIVA11G13000, ONIVA11G20580,
ONIVA03G28950, ONIVA04G09650, ONIVA04G01070, ONIVA03G13770, ONIVA09G16530, ONIVA04G29950, ONIVA07G24680, ONIVA04G03480, ONIVA06G29230, ONIVA01G15170, ONIVA02G26050, ONIVA11G10910, ONIVA07G11800, ONIVA02G25890, ONIVA04G15310, ONIVA02G31670, ONIVA11G12330, ONIVA01G23800, ONIVA03G33870, ONIVA02G39910, ONIVA01G47850, ONIVA01G21450, ONIVA01G48640, ONIVA08G04020, ONIVA06G08100,
ONIVA03G37940, ONIVA01G12180, ONIVA03G26190, ONIVA02G34490, ONIVA03G43300, ONIVA09G12320, ONIVA12G06520, ONIVA08G24980, ONIVA04G20660, ONIVA03G21380, ONIVA02G41290, ONIVA04G02100, ONIVA09G12700, ONIVA06G07370, ONIVA03G37650, ONIVA03G21120, ONIVA10G20730, ONIVA12G02790, ONIVA07G00400, ONIVA07G20470, ONIVA05G11080, ONIVA08G16210, ONIVA07G22250, ONIVA05G22320, ONIVA09G00220,
ONIVA04G27770, ONIVA06G29760, ONIVA03G40600, ONIVA04G12430, ONIVA01G40380, ONIVA04G18240, ONIVA03G04990, ONIVA04G04060, EPlONIG00000000299, ONIVA05G23510, ONIVA05G15000, ONIVA01G10620, ONIVA12G15430, ONIVA03G27950, ONIVA06G14570, ONIVA02G14140, ONIVA07G24870, ONIVA04G05500, ONIVA03G42400, ONIVA11G04690, ONIVA04G13600, ONIVA03G07840, ONIVA07G19630, ONIVA06G22330, ONIVA03G40530,
ONIVA02G05510, ONIVA11G17540, ONIVA12G13730, ONIVA01G14340, ONIVA02G05880, ONIVA11G08790, ONIVA03G05810, ONIVA11G16190, ONIVA03G09770, ONIVA11G19680, ONIVA11G05400, ONIVA11G02300, ONIVA02G38620, ONIVA02G28810, ONIVA02G19290, ONIVA01G08720, ONIVA07G18180, ONIVA01G05230, ONIVA09G04670, ONIVA03G22130, ONIVA03G38400, ONIVA08G24540, ONIVA04G25130, ONIVA09G07370, ONIVA03G23060,
ONIVA02G28510, ONIVA04G26120, ONIVA03G07050, ONIVA07G04530, ONIVA02G36170, ONIVA03G08520, ONIVA10G16950, ONIVA07G03430, ONIVA05G08110, ONIVA06G22380, ONIVA12G13440, ONIVA07G00470, ONIVA12G16390, ONIVA07G17210, ONIVA09G15040, EPlONIG00000000239, ONIVA12G18940, ONIVA03G19010, ONIVA01G03400, ONIVA01G27740, ONIVA07G19640, ONIVA11G14660, ONIVA10G13440, ONIVA09G00620, ONIVA02G24250,
ONIVA10G19130, ONIVA12G12040, ONIVA05G17020, ONIVA12G06710, ONIVA11G20310, ONIVA12G02730, ONIVA05G16600, ONIVA09G06260, ONIVA05G13070, ONIVA02G23150, ONIVA07G23180, ONIVA04G13010, ONIVA02G26690, ONIVA02G20670, ONIVA11G19160, ONIVA01G48710, ONIVA02G21950, ONIVA03G21370, ONIVA08G22510, ONIVA11G03220, ONIVA11G07820, ONIVA03G32710, ONIVA01G00800, ONIVA04G21460, ONIVA02G38690,
ONIVA01G10060, ONIVA07G10750, ONIVA03G34050, ONIVA11G09590, ONIVA01G19470, ONIVA07G24780, ONIVA05G03200, ONIVA02G09870, ONIVA12G03330, ONIVA03G01710, ONIVA12G08540, ONIVA05G07790, ONIVA07G16980, ONIVA05G23100, ONIVA01G07940, ONIVA02G16160, ONIVA01G47620, ONIVA01G42030, ONIVA10G03250, ONIVA01G39960, ONIVA08G04040, ONIVA01G07910, ONIVA11G07300, ONIVA08G07650, ONIVA06G10840,
ONIVA09G00570, ONIVA11G19870, ONIVA06G24840, ONIVA05G15250, ONIVA10G06520, ONIVA03G06960, ONIVA08G22500, ONIVA05G27590, ONIVA10G14730, ONIVA02G21450, ONIVA02G18770, ONIVA11G10150, ONIVA08G09390, ONIVA05G04750, ONIVA04G06940, ONIVA08G05260, ONIVA01G13980, ONIVA12G03610, ONIVA01G05600, ONIVA06G11300, ONIVA04G07730, ONIVA09G17140, ONIVA05G22670, ONIVA01G32580, ONIVA05G18860,
ONIVA03G17580, ONIVA11G02330, ONIVA03G25230, ONIVA09G16050, EPlONIG00000000728, ONIVA05G26940, ONIVA11G18270, ONIVA02G14210, ONIVA03G07130, ONIVA02G39710, ONIVA07G19370, ONIVA02G28660, ONIVA02G16030, ONIVA08G00100, ONIVA11G02210, ONIVA07G19550, ONIVA01G37530, ONIVA10G19720, ONIVA07G10200, ONIVA06G17730, ONIVA04G12980, ONIVA11G00830, ONIVA11G05170, ONIVA06G20680, ONIVA04G12830,
ONIVA03G43550, ONIVA01G23130, ONIVA03G07100, ONIVA01G26100, ONIVA12G09830, ONIVA01G46810, ONIVA01G19330, ONIVA08G07500, ONIVA05G10550, ONIVA11G19050, ONIVA08G22210, ONIVA11G00160, ONIVA11G05540, ONIVA02G07070, ONIVA07G06510, ONIVA03G21590, ONIVA01G50970, ONIVA08G09250, ONIVA01G33730, ONIVA05G28080, ONIVA01G06930, ONIVA09G07530, ONIVA01G07980, ONIVA08G03510, ONIVA11G09360,
ONIVA08G21710, ONIVA08G00750, ONIVA03G38340, ONIVA01G11810, ONIVA04G23930, ONIVA10G13780, ONIVA03G30160, ONIVA07G19740, ONIVA09G18010, ONIVA05G26270, ONIVA11G14330, ONIVA11G03940, ONIVA01G06510, ONIVA10G07250, ONIVA02G18600, ONIVA01G28360, ONIVA08G00180, ONIVA02G24950, ONIVA02G15340, ONIVA05G16690, ONIVA01G38140, ONIVA07G08560, ONIVA04G00640, ONIVA01G09680, ONIVA04G28660,
ONIVA08G24390, ONIVA12G10960, ONIVA01G47330, ONIVA10G21380, ONIVA04G10360, ONIVA02G05420, ONIVA12G07510, ONIVA03G11790, ONIVA01G25230, ONIVA06G27620, ONIVA02G23640, ONIVA05G07840, ONIVA02G12300, ONIVA01G43680, ONIVA10G17500, ONIVA03G34570, ONIVA03G26000, ONIVA12G10180, ONIVA04G12400, ONIVA09G18770, ONIVA08G19070, ONIVA09G17850, ONIVA10G10240, ONIVA01G03770, ONIVA07G08160,
ONIVA08G06870, ONIVA03G33090, ONIVA01G42640, ONIVA03G22400, ONIVA09G06140, ONIVA12G16160, ONIVA01G09580, ONIVA09G18170, ONIVA08G09010, ONIVA12G14470, ONIVA03G00390, ONIVA02G35040, ONIVA01G37940, ONIVA08G23250, ONIVA02G38930, ONIVA04G08650, ONIVA04G06690, ONIVA02G29490, ONIVA07G22870, ONIVA01G05570, ONIVA12G17380, ONIVA01G49110, ONIVA02G00610, ONIVA11G18030, ONIVA02G08520,
ONIVA08G06020, ONIVA05G01360, ONIVA01G45780, ONIVA05G14200, ONIVA05G22150, ONIVA07G12450, ONIVA03G06050, ONIVA02G07570, ONIVA08G13420, ONIVA07G21920, ONIVA01G36550, ONIVA09G05820, ONIVA11G14480, ONIVA08G14400, ONIVA03G11820, ONIVA01G02880, ONIVA02G07500, ONIVA09G10590, ONIVA11G04260, ONIVA05G13610, ONIVA07G22490, ONIVA01G10010, ONIVA06G08560, ONIVA06G27260, ONIVA09G16260,
ONIVA01G09160, ONIVA08G13560, ONIVA09G11160, ONIVA02G25320, ONIVA07G25460, ONIVA10G04780, ONIVA03G17710, ONIVA04G03630, ONIVA11G06250, ONIVA08G02750, ONIVA03G14630, ONIVA01G04700, ONIVA05G28010, ONIVA06G00030, ONIVA03G33730, ONIVA07G16950, ONIVA02G37340, ONIVA01G35720, ONIVA12G17910, ONIVA10G16730, ONIVA09G20580, ONIVA11G02840, ONIVA06G08660, ONIVA02G23110, ONIVA02G10330,
ONIVA04G00460, ONIVA12G17860, ONIVA11G05220, ONIVA01G10030, ONIVA07G13370, ONIVA01G49920, ONIVA10G10370, ONIVA12G09080, ONIVA10G03440, ONIVA02G09140, ONIVA12G17770, ONIVA06G20950, ONIVA06G24750, ONIVA03G14620, ONIVA04G15040, ONIVA10G09930, ONIVA01G21630, ONIVA10G00600, ONIVA12G05950, ONIVA11G14440, ONIVA08G16950, ONIVA01G34590, ONIVA06G06130, ONIVA10G02630, ONIVA07G16930,
ONIVA02G07330, ONIVA06G01810, ONIVA01G23750, ONIVA05G10200, ONIVA04G01220, ONIVA01G10190, ONIVA07G05410, ONIVA09G15180, ONIVA04G07690, ONIVA10G14520, ONIVA02G14120, ONIVA03G36040, ONIVA11G18140, ONIVA01G04870, ONIVA07G24110, ONIVA07G20320, ONIVA03G11710, ONIVA10G21280, ONIVA08G17670, ONIVA07G03740, ONIVA04G11600, ONIVA07G08610, ONIVA01G20270, ONIVA01G51470, ONIVA02G21760,
ONIVA01G49070, ONIVA07G16350, ONIVA01G50290, ONIVA01G11290, ONIVA03G36530, ONIVA12G06560, ONIVA07G01040, ONIVA07G00130, ONIVA10G21740, ONIVA08G10650, ONIVA08G07260, ONIVA03G29160, ONIVA10G02400, ONIVA11G17850, ONIVA05G12660, ONIVA06G11930, EPlONIG00000001864, ONIVA07G06120, ONIVA05G25220, ONIVA01G43980, ONIVA06G22000, ONIVA09G15120, ONIVA01G19780, ONIVA07G02140, ONIVA11G16110,
ONIVA01G04210, ONIVA01G21730, ONIVA12G07330, ONIVA05G27230, ONIVA11G18070, ONIVA09G18670, ONIVA02G07990, ONIVA02G29930, ONIVA01G37640, ONIVA03G33720, ONIVA09G15100, ONIVA10G17400, ONIVA02G06170, ONIVA03G35280, ONIVA08G00430, ONIVA02G01150, ONIVA02G23920, ONIVA02G10830, ONIVA12G17830, ONIVA01G23900, ONIVA12G18430, ONIVA01G41270, ONIVA09G09590, ONIVA07G26170, ONIVA06G28050,
ONIVA03G04060, ONIVA06G00740, ONIVA06G10990, ONIVA02G06000, ONIVA11G22260, ONIVA06G26820, ONIVA01G04820, ONIVA02G37350, ONIVA08G06330, ONIVA10G02550, ONIVA12G15560, ONIVA03G34830, ONIVA01G46540, ONIVA01G47800, ONIVA07G02420, ONIVA05G27540, ONIVA12G10640, ONIVA07G16700, ONIVA07G26960, ONIVA03G04910, ONIVA05G26810, ONIVA06G19640, ONIVA02G08710, ONIVA06G25870, ONIVA08G19840,
ONIVA03G35540, ONIVA01G06530, ONIVA01G37300, ONIVA11G21060, ONIVA01G46100, ONIVA06G21450, ONIVA12G10610, ONIVA06G08760, ONIVA03G05680, ONIVA12G03830, ONIVA06G26960, ONIVA07G26440, ONIVA08G09960, ONIVA06G15270, ONIVA09G17400, ONIVA03G38850, ONIVA07G02550, ONIVA06G11490, ONIVA07G00520, ONIVA05G08440, ONIVA08G21530, ONIVA02G00850, ONIVA01G21690, ONIVA12G02990, ONIVA06G02130,
ONIVA05G28930, ONIVA07G21130, ONIVA11G14940, ONIVA04G20030, ONIVA01G48540, ONIVA06G18440, ONIVA12G02780, ONIVA06G24370, ONIVA08G01380, ONIVA02G09480, ONIVA12G18470, ONIVA03G22910, ONIVA06G06820, ONIVA07G24330, ONIVA08G15960, ONIVA05G28620, ONIVA07G23260, ONIVA09G07080, ONIVA02G04470, ONIVA05G26130, ONIVA10G21000, ONIVA06G22550, ONIVA02G00430, ONIVA09G01170, ONIVA04G23090,
ONIVA08G18030, ONIVA06G25250, EPlONIG00000000881, ONIVA03G29190, ONIVA05G12770, ONIVA01G11780, ONIVA05G10990, ONIVA01G46360, ONIVA08G02900, ONIVA01G22720, ONIVA04G03790, ONIVA02G06560, ONIVA02G09550, ONIVA02G39850, ONIVA01G46790, ONIVA03G26700, ONIVA11G03150, ONIVA06G29630, ONIVA09G13810, ONIVA02G01060, ONIVA02G41230, ONIVA05G09430, ONIVA03G41990, ONIVA04G12600, ONIVA02G38270,
ONIVA08G08160, ONIVA07G09930, ONIVA11G18920, ONIVA10G12320, ONIVA08G11990, ONIVA03G27790, ONIVA08G22610, ONIVA10G17610, ONIVA02G04680, ONIVA02G07970, ONIVA03G01940, ONIVA12G03340, ONIVA08G24460, ONIVA09G17760, ONIVA06G31010, ONIVA03G28630, ONIVA06G07150, ONIVA03G35650, ONIVA05G05290, ONIVA03G34150, ONIVA02G25140, ONIVA12G08350, ONIVA08G03950, ONIVA06G03960, ONIVA02G12330,
ONIVA08G16130, ONIVA04G21370, ONIVA02G00760, ONIVA01G37340, ONIVA07G02680, ONIVA09G02370, EPlONIG00000001504, ONIVA03G21530, ONIVA12G12210, ONIVA01G16810, ONIVA02G25690, ONIVA07G02860, ONIVA08G07720, ONIVA10G07460, ONIVA06G15370, ONIVA02G38470, ONIVA01G20540, ONIVA07G21220, ONIVA10G13380, ONIVA01G45710, ONIVA08G08460, ONIVA09G19300, ONIVA03G06210, ONIVA08G20700, ONIVA08G16500,
ONIVA06G21550, ONIVA02G10630, ONIVA05G02630, ONIVA02G37440, ONIVA10G17580, ONIVA11G08530, ONIVA08G18090, ONIVA02G15310, ONIVA05G26860, ONIVA07G05720, ONIVA07G26120, ONIVA06G25450, ONIVA02G04990, ONIVA01G40570, ONIVA08G06100, ONIVA02G12880, ONIVA03G37410, ONIVA10G15780, ONIVA09G18270, ONIVA01G00830, ONIVA04G18990, ONIVA03G03850, ONIVA09G19140, ONIVA12G03810, ONIVA08G11180,
ONIVA02G24040, ONIVA01G46820, ONIVA10G22040, ONIVA04G15240, ONIVA02G01100, ONIVA01G13010, ONIVA12G11490, ONIVA11G08470, ONIVA01G09900, ONIVA06G25550, ONIVA03G08620, ONIVA12G15350, ONIVA03G00740, ONIVA01G27790, ONIVA03G32640, ONIVA07G12110, ONIVA05G00880, ONIVA05G18170, ONIVA04G02590, ONIVA11G00350, ONIVA06G01090, ONIVA03G38750, ONIVA04G00120, ONIVA04G12070, ONIVA01G50100,
ONIVA07G11920, ONIVA08G14170, ONIVA04G17490, ONIVA10G08510, ONIVA10G16230, ONIVA01G36520, ONIVA02G34770, ONIVA12G09730, ONIVA11G03700, ONIVA06G28860, ONIVA03G40080, ONIVA10G09100, ONIVA02G11950, ONIVA04G03550, ONIVA05G25580, ONIVA03G34230, ONIVA11G12320, EPlONIG00000000945, ONIVA02G36940, ONIVA01G35860, ONIVA01G07790, ONIVA02G25720, ONIVA01G10840, ONIVA03G30220, ONIVA01G28060,
ONIVA08G21170, ONIVA11G15430, ONIVA03G42360, ONIVA11G07810, ONIVA01G40660, ONIVA03G14480, ONIVA03G28310, ONIVA03G36650, ONIVA06G25290, ONIVA01G52050, ONIVA03G16630, ONIVA03G04210, ONIVA05G02890, ONIVA02G15930, ONIVA04G10650, ONIVA09G18560, ONIVA07G21880, ONIVA01G14510, ONIVA01G34990, ONIVA07G16640, ONIVA03G01010, ONIVA01G32900, EPlONIG00000001731, ONIVA10G01710, ONIVA02G28980,
ONIVA01G17720, ONIVA03G43870, ONIVA06G26360, ONIVA02G38230, ONIVA09G11670, ONIVA02G23030, ONIVA07G16340, ONIVA06G08970, ONIVA01G06540, ONIVA01G40270, ONIVA12G14970, EPlONIG00000001713, ONIVA01G11760, ONIVA03G21750, ONIVA08G11950, ONIVA03G17250, ONIVA01G41070, ONIVA09G09120, ONIVA03G04740, ONIVA01G36990, ONIVA01G03350, ONIVA12G12950, ONIVA07G13470, ONIVA07G25910, ONIVA03G42940,
ONIVA11G18040, ONIVA07G26570, ONIVA03G26830, ONIVA03G19180, ONIVA06G14290, ONIVA11G03320, ONIVA10G11010, ONIVA10G11670, ONIVA03G14110, ONIVA02G07300, ONIVA11G12600, ONIVA03G18560, ONIVA03G06870, ONIVA08G13050, ONIVA12G13920, ONIVA05G08300, ONIVA03G05690, ONIVA03G22480, ONIVA08G24600, ONIVA08G18570, ONIVA10G19970, ONIVA05G01760, ONIVA10G06860, ONIVA01G20690, ONIVA02G00180,
ONIVA12G16740, ONIVA01G37880, ONIVA04G14600, ONIVA06G22780, ONIVA05G03450, ONIVA03G11490, ONIVA09G12050, ONIVA04G04640, ONIVA05G02820, EPlONIG00000000801, ONIVA12G02490, ONIVA07G17640, ONIVA12G10770, ONIVA06G02120, ONIVA07G12140, ONIVA09G06660, ONIVA05G02250, ONIVA01G36750, ONIVA05G00770, ONIVA07G17810, ONIVA08G17480, ONIVA02G19480, ONIVA05G19980, ONIVA07G06150, ONIVA09G15410,
ONIVA02G31180, ONIVA05G20910, ONIVA07G19300, ONIVA05G11010, ONIVA04G26000, ONIVA08G01940, ONIVA01G27970, ONIVA06G00200, ONIVA09G18130, ONIVA08G03210, ONIVA01G15090, ONIVA04G29330, ONIVA05G10670, ONIVA03G13650, ONIVA06G29710, ONIVA03G43210, ONIVA04G12190, ONIVA04G26030, ONIVA05G09590, ONIVA04G04770, ONIVA04G10960, ONIVA12G00240, ONIVA02G11270, ONIVA02G24680, ONIVA02G04580,
ONIVA06G09420, ONIVA08G19040, ONIVA06G18950, ONIVA10G01950, ONIVA12G00450, ONIVA09G11890, ONIVA06G26040, ONIVA10G00060, ONIVA01G07580, ONIVA04G11110, ONIVA06G12870, ONIVA01G05080, ONIVA04G16450, ONIVA09G07050, ONIVA05G11200, ONIVA10G08110, ONIVA07G03730, ONIVA04G21390, ONIVA02G16220, ONIVA09G11000, ONIVA07G15140, ONIVA08G10350, ONIVA03G11910, ONIVA12G08230, ONIVA06G19150,
ONIVA11G01310, ONIVA01G13150, ONIVA09G17300, ONIVA02G03290, ONIVA08G06280, ONIVA01G01410, ONIVA01G29740, ONIVA02G16470, ONIVA08G16160, ONIVA01G14990, ONIVA03G10600, ONIVA04G06850, ONIVA10G18140, ONIVA05G01840, ONIVA05G18710, ONIVA02G05870, ONIVA08G23960, ONIVA01G05420, ONIVA08G20280, ONIVA12G17720, ONIVA06G04800, ONIVA12G05100, ONIVA02G13140, ONIVA01G13060, ONIVA02G06310,
ONIVA03G08810, ONIVA04G29600, ONIVA12G04320, ONIVA09G03330, ONIVA03G10780, ONIVA01G34410, ONIVA02G29210, ONIVA07G20380, ONIVA01G07870, ONIVA12G03630, ONIVA03G14450, ONIVA04G26930, ONIVA11G12020, ONIVA09G09690, ONIVA10G16860, ONIVA07G12260, ONIVA01G05870, ONIVA01G49340, ONIVA10G18350, ONIVA07G06030, ONIVA06G05780, ONIVA01G11640, ONIVA04G09350, ONIVA07G16890, ONIVA09G02960,
ONIVA06G15470, ONIVA05G30000, ONIVA04G22690, ONIVA06G01370, ONIVA05G22160, ONIVA08G26550, ONIVA06G02030, ONIVA02G17530, ONIVA07G22150, ONIVA10G05310, ONIVA06G13300, ONIVA08G00730, ONIVA03G08910, ONIVA01G04670, ONIVA02G22410, ONIVA12G13780, ONIVA12G10200, ONIVA08G20100, ONIVA09G18100, ONIVA08G15270, ONIVA06G24860, ONIVA08G20370, ONIVA02G38050, ONIVA06G06870, ONIVA09G11840,
ONIVA04G09020, ONIVA10G01910, ONIVA01G20170, ONIVA05G06450, ONIVA04G23620, ONIVA06G02070, ONIVA05G05810, ONIVA09G01280, ONIVA01G27340, ONIVA05G00830, ONIVA06G25110, ONIVA01G01910, ONIVA03G37900, ONIVA02G27490, ONIVA10G08130, ONIVA07G24690, ONIVA12G18810, ONIVA09G07980, ONIVA01G20510, ONIVA07G22550, ONIVA11G12280, ONIVA03G08750, ONIVA08G10320, ONIVA10G08090, ONIVA05G14370,
ONIVA11G18360, ONIVA10G11080, ONIVA05G21960, ONIVA08G22660, ONIVA06G05480, ONIVA06G30280, ONIVA04G09220, ONIVA02G01400, ONIVA05G24500, ONIVA12G02650, ONIVA10G11900, ONIVA07G22480, ONIVA03G43900, ONIVA11G17960, ONIVA08G02740, ONIVA07G16290, ONIVA05G07090, ONIVA04G24150, ONIVA08G09180, ONIVA04G01450, ONIVA05G13470, ONIVA08G00120, ONIVA09G08930, ONIVA10G09590, ONIVA03G35610,
ONIVA01G41780, ONIVA06G10920, ONIVA02G01820, ONIVA01G39000, ONIVA01G36210, ONIVA11G21530, ONIVA05G23660, ONIVA01G11440, ONIVA07G08410, ONIVA11G18380, ONIVA10G14560, ONIVA06G06710, ONIVA12G18620, ONIVA02G09890, ONIVA04G11570, ONIVA05G25090, ONIVA03G37370, ONIVA01G11690, ONIVA10G16460, ONIVA10G21940, ONIVA03G23950, ONIVA02G23810, ONIVA02G40440, ONIVA06G02250, ONIVA06G27630,
ONIVA08G24820, ONIVA12G03300, ONIVA01G39460, ONIVA03G41500, ONIVA06G07990, ONIVA10G03940, ONIVA07G11950, ONIVA09G05510, ONIVA10G17680, ONIVA07G03960, ONIVA06G02000, ONIVA05G19120, ONIVA06G01400, ONIVA01G50870, ONIVA06G20550, ONIVA04G06720, ONIVA01G22200, ONIVA09G16040, ONIVA11G03820, ONIVA11G04990, ONIVA02G22430, ONIVA04G22700, ONIVA10G00620, ONIVA01G36110, ONIVA08G26310,
ONIVA03G28260, ONIVA02G18680, ONIVA07G14690, ONIVA01G43760, ONIVA04G16600, ONIVA06G15820, ONIVA02G36390, ONIVA01G08400, ONIVA12G07840, ONIVA09G17540, ONIVA06G22250
